Organism: Mus musculus (translated from human by orthology)

Regulation collected from pathway and interaction resources:
- Lats2 inhibits [this gene product] [PhosphoSite, REACH, SIGNOR, iPTMnet; PMID 34404733, 24225952]
- Lats2 (Serine/threonine-protein kinase LATS2) inhibits [this gene product] [PhosphoSite, REACH, SIGNOR, iPTMnet; PMID 34404733, 24225952]
- Fgfr1 (Fibroblast growth factor receptor 1) activates [this gene product] [PhosphoSite, SIGNOR, iPTMnet; PMID 21937427]
- Mtor (Serine/threonine-protein kinase mTOR) inhibits [this gene product] [PhosphoSite, SIGNOR, iPTMnet; PMID 25998128]
- Wwp1 (NEDD4-like E3 ubiquitin-protein ligase WWP1) activates [this gene product] [REACH, SIGNOR; PMID 34404733]
- Ar (Androgen receptor) regulates transcription of [this gene product] [HTRIdb; PMID 20610535]
- Binding partners, no direction known: Fxr2 [HPRD, SPIKE; PMID 16189514, 16713569]; Gcc1 [HPRD, SPIKE; PMID 16189514, 16713569]; Gng11 [HPRD, SPIKE; PMID 16189514]; Krt15 [HPRD, SPIKE; PMID 16189514]; Krt20 [HPRD, SPIKE; PMID 16189514]; Mad1l1 [HPRD, SPIKE; PMID 16189514, 16713569]; Magoh [HPRD, HuRI, IntAct; PMID 16189514, 32296183]; Magohb [HPRD, HuRI, IntAct; PMID 16189514, 32296183]; Mpp1 [HPRD, SPIKE; PMID 16189514]; Ndc80 [HPRD, IntAct, SPIKE; PMID 16189514, 29892012, 31515488]; Nf2 [HINT, HuRI; PMID 21481793, 24255178, 33961781]; Nfil3 [HuRI, IntAct; PMID 21516116, 32296183]; Psmc3 [HINT, HuRI, IntAct; PMID 24255178, 32296183]; Rad51d [HINT, HuRI, IntAct; PMID 25910212, 21516116, 31515488, 32296183]; Rnf20 [HuRI, IntAct; PMID 31515488, 32296183]; Sh3rf2 [HuRI, IntAct; PMID 31515488, 32296183]

Target: Amotl2
Identifier: A0A087WRL8